Glycine, serine and threonine metabolism in Pelistega indica HM 7
Subsystem of EMBL GEMs Pelistega indica HM 7, a genome-scale metabolic model of Pelistega indica HM 7. It holds 3 reactions and 4 genes.
The model file names no subsystems; reactions are grouped by the subsystem or pathway that their identifiers have in BiGG, VMH, KEGG or MetaCyc, so a group may be only a fragment of its pathway.

reaction | equation | compartment | EC | gene rule | PMID
BETALDHx: Betaine-aldehyde dehydrogenase | Betaine aldehyde + H2O + NAD+ → Glycine betaine + 2 H+ + NADH | cytosol | 1.2.1.8 | WP_023950359.1 or WP_023950567.1 | -
GCCa: Glycine-cleavage complex | Glycine + H+ + Lipoylprotein → CO2 + S Aminomethyldihydrolipoylprotein | cytosol | 1.4.4.2 | WP_023950189.1 | -
SER_AL: SER AL | L-Serine → H+ + Pyruvate + Ammonia | cytosol | 4.3.1.19 | WP_023951726.1 | -